Lysine degradation - Geobacillus stearothermophilus
KEGG pathway gse00310
Organism: Geobacillus stearothermophilus (Prokaryotes > Bacteria > Bacilli > Geobacillus)
The steps and any description are KEGG's general ones. This genome's genes are matched to them by orthology.
Class: Metabolism > Amino acid metabolism

## Reactions
  Acetoacetyl-CoA => Acetyl-CoA. 2 Acetyl-CoA <=> CoA + Acetoacetyl-CoA (R00238, EC 2.3.1.9). Catalysed by acetyl-CoA C-acetyltransferase: GT50_17480, GT50_08730.
  [Dihydrolipoyllysine-residue succinyltransferase] S-glutaryldihydrolipoyllysine => Glutaryl-CoA. Glutaryl-CoA + Enzyme N6-(dihydrolipoyl)lysine <=> CoA + [Dihydrolipoyllysine-residue succinyltransferase] S-glutaryldihydrolipoyllysine (R02571, EC 2.3.1.61). Catalysed by 2-oxoglutarate dehydrogenase E2 component (dihydrolipoamide succinyltransferase): GT50_14725.
  Enzyme N6-(dihydrolipoyl)lysine => Enzyme N6-(lipoyl)lysine. Enzyme N6-(dihydrolipoyl)lysine + NAD+ <=> Enzyme N6-(lipoyl)lysine + NADH + H+ (R07618, EC 1.8.1.4). Catalysed by dihydrolipoyl dehydrogenase: GT50_15020, GT50_03330.
  D-Lysine <=> 6-Amino-2-oxohexanoate. D-Lysine + 2-Oxo acid <=> 6-Amino-2-oxohexanoate + D-Amino acid (R02851, EC 2.6.1.21). Catalysed by D-alanine transaminase: GT50_12960.
  4-Trimethylammoniobutanal => 4-Trimethylammoniobutanoate. 4-Trimethylammoniobutanal + NAD+ + H2O <=> 4-Trimethylammoniobutanoate + NADH + H+ (R03283, EC 1.2.1.3). Catalysed by aldehyde dehydrogenase (NAD+): GT50_10455.
